Glutamate metabolism in Desulfotomaculum nigrificans CO 1 SRB
Subsystem of EMBL GEMs Desulfotomaculum nigrificans CO 1 SRB, a genome-scale metabolic model of Desulfotomaculum nigrificans CO 1 SRB. It holds 3 reactions and 6 genes.
The model file names no subsystems; reactions are grouped by the subsystem or pathway that their identifiers have in BiGG, VMH, KEGG or MetaCyc, so a group may be only a fragment of its pathway.

1. Glutamine synthetase, EC 6.3.1.2
   ATP + L-Glutamate + Ammonium => ADP + L-Glutamine + H+ + Phosphate  (cytosol)
   Genes: WP_003541549.1 or WP_013809669.1 or WP_013810145.1

2. Glutamate synthase (NADPH), EC 1.4.1.13
   2-Oxoglutarate + L-Glutamine + H+ + NADPH => 2 L-Glutamate + NADP+  (cytosol)
   Genes: WP_013809670.1 and WP_013809671.1

3. Glutamate Decarboxylase, EC 4.1.1.15
   L-Glutamate + H+ => 4-Aminobutanoate + CO2  (cytosol)
   Genes: WP_013810000.1

Genes: WP_003541549.1, WP_013809669.1, WP_013810145.1, WP_013810000.1, WP_013809670.1, WP_013809671.1